Pathway: Naphthalene degradation - Thermaerobacter marianensis
KEGG pathway tmr00626
Organism: Thermaerobacter marianensis (Prokaryotes > Bacteria > Clostridia > Thermaerobacter)
Derived from the reference map by orthology, which does not show that the pathway is active here.
Class: Metabolism > Xenobiotics biodegradation and metabolism

Reactions:
  1-Hydroxymethylnaphthalene => 1-Naphthaldehyde. 1-Hydroxymethylnaphthalene + NAD+ <=> 1-Naphthaldehyde + NADH + H+ (R06917, EC 1.1.1.1). Catalysed by alcohol dehydrogenase, propanol-preferring: Tmar_1721, Tmar_2126.
  (2-Naphthyl)methanol => 2-Naphthaldehyde. (2-Naphthyl)methanol + NAD+ <=> 2-Naphthaldehyde + NADH + H+ (R06927, EC 1.1.1.1). Catalysed by alcohol dehydrogenase, propanol-preferring: Tmar_1721, Tmar_2126.
